Glycine, serine and threonine metabolism - Geobacter sulfurreducens PCA
KEGG pathway gsu00260
Organism: Geobacter sulfurreducens PCA (Prokaryotes > Bacteria > Thermodesulfobacteriota > Geobacter)
Projected from a reference pathway through KEGG orthologs, so not all of it need apply to this organism.
Class: Metabolism > Amino acid metabolism

Serine is derived from 3-phospho-D-glycerate, an intermediate of glycolysis, and glycine is derived from serine. Threonine is an essential amino acid, which animals cannot synthesize. In bacteria and plants, threonine is derived from aspartate.

Glycine cleavage system (module M00621, complete in this genome)
1) Glycine + Lipoylprotein <=> [Protein]-S8-aminomethyldihydrolipoyllysine + CO2 (R03425, EC 1.4.4.2). Catalysed by glycine cleavage system P protein (glycine dehydrogenase) subunit 1: gcvP1 (GSU0377); glycine cleavage system P protein (glycine dehydrogenase) subunit 2: gcvP2 (GSU0378).
2) [Protein]-S8-aminomethyldihydrolipoyllysine + Tetrahydrofolate <=> Dihydrolipoylprotein + 5,10-Methylenetetrahydrofolate + Ammonia (R04125, EC 2.1.2.10). Catalysed by glycine cleavage system T protein (aminomethyltransferase): gcvT (GSU0375).
3) Dihydrolipoylprotein => Lipoylprotein. Dihydrolipoylprotein + NAD+ <=> Lipoylprotein + NADH + H+ (R03815, EC 1.8.1.4). Catalysed by dihydrolipoyl dehydrogenase: lpdA-1 (GSU2446), lpdA-2 (GSU2588).
4) From the substrate of step 2: Glycine + Tetrahydrofolate => Ammonia + 5,10-Methylenetetrahydrofolate. Glycine + Tetrahydrofolate + NAD+ <=> 5,10-Methylenetetrahydrofolate + Ammonia + CO2 + NADH + H+ (R01221, EC 1.4.1.27). Catalysed by glycine cleavage system P protein (glycine dehydrogenase) subunit 1: gcvP1; glycine cleavage system P protein (glycine dehydrogenase) subunit 2: gcvP2; dihydrolipoyl dehydrogenase: lpdA-1, lpdA-2; glycine cleavage system T protein (aminomethyltransferase): gcvT; glycine cleavage system H protein: gcvH-1 (GSU0376), gcvH-2 (GSU2018).

Threonine biosynthesis, aspartate => homoserine => threonine (module M00018, partly present)
1) L-Aspartate => 4-Phospho-L-aspartate. ATP + L-Aspartate <=> ADP + 4-Phospho-L-aspartate (R00480, EC 2.7.2.4). Catalysed by aspartate kinase: GSU1799.
2) 4-Phospho-L-aspartate => L-Aspartate 4-semialdehyde. L-Aspartate 4-semialdehyde + Orthophosphate + NADP+ <=> 4-Phospho-L-aspartate + NADPH + H+ (R02291, EC 1.2.1.11). Catalysed by aspartate-semialdehyde dehydrogenase: asd (GSU2878).
3) L-Aspartate 4-semialdehyde <=> L-Homoserine. L-Homoserine + NAD+ <=> L-Aspartate 4-semialdehyde + NADH + H+ (R01773, EC 1.1.1.3). Catalysed by homoserine dehydrogenase: hom (GSU1693). Alternatively: L-Homoserine + NADP+ <=> L-Aspartate 4-semialdehyde + NADPH + H+ (R01775, EC 1.1.1.3). Catalysed by homoserine dehydrogenase: hom.
4) L-Homoserine => O-Phospho-L-homoserine. Reaction R01771. No gene is listed for this step.
5) O-Phospho-L-homoserine => L-Threonine. O-Phospho-L-homoserine + H2O <=> L-Threonine + Orthophosphate (R01466, EC 4.2.3.1). Catalysed by threonine synthase: thrC (GSU1695).

Further reactions
* Glycine <=> L-Serine. 5,10-Methylenetetrahydrofolate + Glycine + H2O <=> Tetrahydrofolate + L-Serine (R00945, EC 2.1.2.1). Catalysed by glycine hydroxymethyltransferase: glyA (GSU1607).
* L-Serine => Pyruvate. L-Serine <=> Pyruvate + Ammonia (R00220, EC 4.3.1.19). Catalysed by threonine dehydratase: tdcB (GSU0486).
* 3-Phospho-D-glycerate <=> 3-Phosphonooxypyruvate. 3-Phospho-D-glycerate + NAD+ <=> 3-Phosphonooxypyruvate + NADH + H+ (R01513, EC 1.1.1.95). Catalysed by D-3-phosphoglycerate dehydrogenase / 2-oxoglutarate reductase: serA (GSU1198).
* L-Threonine <=> Glycine. L-Threonine <=> Glycine + Acetaldehyde (R00751, EC 4.1.2.48). Catalysed by threonine aldolase: ltaA (GSU3162), ltaE (GSU3408).
* Glycine <=> L-2-Amino-3-oxobutanoic acid. Acetyl-CoA + Glycine <=> CoA + L-2-Amino-3-oxobutanoic acid (R00371, EC 2.3.1.29). Catalysed by glycine C-acetyltransferase: bioF (GSU2629).
* Glycine <=> L-Allothreonine. L-Allothreonine <=> Glycine + Acetaldehyde (R06171, EC 4.1.2.48). Catalysed by threonine aldolase: ltaA, ltaE.
* L-Allothreonine => L-2-Amino-3-oxobutanoic acid. L-Allothreonine + NADP+ <=> L-2-Amino-3-oxobutanoic acid + NADPH + H+ (R10851, EC 1.1.1.381). Catalysed by 3-hydroxy acid dehydrogenase / malonic semialdehyde reductase: GSU0197.
* L-Threonine => 2-Oxobutanoate. L-Threonine <=> 2-Oxobutanoate + Ammonia (R00996, EC 4.3.1.19). Catalysed by threonine dehydratase: tdcB.
* L-Serine => Phosphatidylserine. CDP-diacylglycerol + L-Serine <=> CMP + Phosphatidylserine (R01800, EC 2.7.8.8). Catalysed by CDP-diacylglycerol---serine O-phosphatidyltransferase: pssA (GSU1907).
* L-Serine => L-Tryptophan. L-Serine + Indoleglycerol phosphate <=> L-Tryptophan + D-Glyceraldehyde 3-phosphate + H2O (R02722, EC 4.2.1.20). Catalysed by tryptophan synthase alpha chain: trpA (GSU2371); tryptophan synthase beta chain: trpB1 (GSU2375); tryptophan synthase beta chain: trpB2 (GSU2379).
* D-Glycerate <=> Hydroxypyruvate. D-Glycerate + NAD+ <=> Hydroxypyruvate + NADH + H+ (R01388, EC 1.1.1.29). Catalysed by glycerate dehydrogenase: hprA (GSU1672).
* 2-Phospho-D-glycerate <=> 3-Phospho-D-glycerate (R01518, EC 5.4.2.11, 5.4.2.12). Catalysed by 2,3-bisphosphoglycerate-dependent phosphoglycerate mutase: gpmA (GSU1612); 2,3-bisphosphoglycerate-independent phosphoglycerate mutase: gpmI (GSU3207); 2,3-bisphosphoglycerate-independent phosphoglycerate mutase: GSU1818.

Compounds on the reference map, across all species
CO2; Ammonia; Pyruvate; Glycine; Glyoxylate; L-Aspartate; L-Serine; L-Tryptophan; L-Cysteine; Tetrahydrofolate; 2-Oxobutanoate; Choline; 5,10-Methylenetetrahydrofolate; Hydroxypyruvate; L-Threonine; 3-Phospho-D-glycerate; Sarcosine; D-Glycerate; L-Homoserine; Creatine; 5-Aminolevulinate; L-Aspartate 4-semialdehyde; Methylglyoxal; Betaine aldehyde; Guanidinoacetate; 2-Phospho-D-glycerate; Betaine; D-Serine; 1,3-Diaminopropane; O-Phospho-L-serine; N,N-Dimethylglycine; O-Phospho-L-homoserine; [Protein]-S8-aminomethyldihydrolipoyllysine; Aminoacetone; Lipoylprotein; L-Cystathionine; Phosphatidylserine; Dihydrolipoylprotein; 4-Phospho-L-aspartate; (R)-1-Aminopropan-2-ol; 3-Phosphonooxypyruvate; L-2,4-Diaminobutanoate; L-2-Amino-3-oxobutanoic acid; L-Allothreonine; Ectoine; N(gamma)-Acetyldiaminobutyrate; 5-Hydroxyectoine; N(alpha)-Acetyl-L-2,4-diaminobutyrate; (2S,3S)-2-Acetamido-3-hydroxy-4-aminobutyrate; 4-Amino-L-allothreonine

Modules complete in this genome
* Glycine cleavage system (M00621)

Related pathways
* Glycolysis / Gluconeogenesis; Citrate cycle (TCA cycle); Purine metabolism; Alanine, aspartate and glutamate metabolism; Cysteine and methionine metabolism; Valine, leucine and isoleucine biosynthesis; Lysine biosynthesis; Arginine and proline metabolism; D-Amino acid metabolism; Glycerophospholipid metabolism; Pyruvate metabolism; Glyoxylate and dicarboxylate metabolism; Propanoate metabolism; Methane metabolism; Porphyrin metabolism; Sulfur metabolism
